L-arginine biosynthesis in Aspergillus minisclerotigenes

Class: Amino-acid biosynthesis. Proteins placed by automatic annotation (unreviewed entries).

Sub-pathway: L-arginine from L-ornithine and carbamoyl phosphate
Step 3 of 3: argininosuccinate lyase (EC 4.3.2.1). Genes: BDV30DRAFT_221272 (A0A5N6IKA3)
  2-(N(omega)-L-arginino)succinate = fumarate + L-arginine [RHEA:24020]

Sub-pathway: N(2)-acetyl-L-ornithine from L-glutamate
Step 1 of 4: amino-acid N-acetyltransferase (EC 2.3.1.1). Genes: BDV30DRAFT_119423 (A0A5N6J259)
  L-glutamate + acetyl-CoA = N-acetyl-L-glutamate + CoA + H(+) [RHEA:24292]
Step 1 of 4: amino-acid N-acetyltransferase (EC 2.3.1.1); glutamate N-acetyltransferase (EC 2.3.1.35). Genes: BDV30DRAFT_244060 (A0A5N6IN12)
  L-glutamate + acetyl-CoA = N-acetyl-L-glutamate + CoA + H(+) [RHEA:24292]
  N(2)-acetyl-L-ornithine + L-glutamate = N-acetyl-L-glutamate + L-ornithine [RHEA:15349]

Not placed at a step:
Other members. Genes: BDV30DRAFT_212725 (A0A5N6J183), BDV30DRAFT_65781 (A0A5N6JBH7), BDV30DRAFT_203164 (A0A5N6JJM1)
